IMP biosynthesis via salvage pathway in Candidatus Arsenophonus lipoptenae

Class: Purine metabolism. Proteins placed by automatic annotation (unreviewed entries).

Sub-pathway: IMP from hypoxanthine
Step 1 of 1: hypoxanthine phosphoribosyltransferase (EC 2.4.2.8). Genes: hpt (AUT07_00225, A0A0X9WA96)
  IMP + diphosphate = hypoxanthine + 5-phospho-alpha-D-ribose 1-diphosphate [RHEA:17973]
  GMP + diphosphate = guanine + 5-phospho-alpha-D-ribose 1-diphosphate [RHEA:25424]
